One subsystem of EMBL GEMs Mycobacterium goodii X7B, a genome-scale metabolic model of Mycobacterium goodii X7B: 17 reactions and 22 genes.
The model file names no subsystems; reactions are grouped by the subsystem or pathway that their identifiers have in BiGG, VMH, KEGG or MetaCyc, so a group may be only a fragment of its pathway.

1. Allantoate amidinohydrolase  reversible, EC 3.5.3.4
   Allantoate + H2O ⇌ (-)-Ureidoglycolate + Urea  (cytosol)
   Genes: WP_049744906.1 or WP_049748351.1

2. Phosphoribosylpyrophosphate synthetase, EC 2.7.6.1
   ATP + Alpha-D-Ribose 5-phosphate ⇌ AMP + H+ + 5-Phospho-alpha-D-ribose 1-diphosphate  (cytosol)
   Genes: WP_049745170.1

3. ATP phosphoribosyltransferase, EC 2.4.2.17
   ATP + 5-Phospho-alpha-D-ribose 1-diphosphate → Diphosphate + 1-(5-Phosphoribosyl)-ATP  (cytosol)
   Genes: WP_049748880.1

4. Phosphoribosyl-ATP pyrophosphatase, EC 3.6.1.31
   H2O + 1-(5-Phosphoribosyl)-ATP → H+ + Diphosphate + 1-(5-Phosphoribosyl)-AMP  (cytosol)
   Genes: WP_049748879.1

5. Phosphoribosyl-AMP cyclohydrolase, EC 3.5.4.19
   H2O + 1-(5-Phosphoribosyl)-AMP → 1-(5-Phosphoribosyl)-5-[(5-phosphoribosylamino)methylideneamino]imidazole-4-carboxamide  (cytosol)
   Genes: WP_049746865.1

6. 1-(5-phosphoribosyl)-5-[(5-phosphoribosylamino)methylideneamino)imidazole-4-carboxamide isomerase, EC 5.3.1.16
   1-(5-Phosphoribosyl)-5-[(5-phosphoribosylamino)methylideneamino]imidazole-4-carboxamide ⇌ 5-[(5-phospho-1-deoxyribulos-1-ylamino)methylideneamino]-1-(5-phosphoribosyl)imidazole-4-carboxamide  (cytosol)
   Genes: WP_049748992.1

7. Imidazole-glycerol-3-phosphate synthase, EC 4.1.3.-
   L-Glutamine + 5-[(5-phospho-1-deoxyribulos-1-ylamino)methylideneamino]-1-(5-phosphoribosyl)imidazole-4-carboxamide → 5-Amino-1-(5-Phospho-D-ribosyl)imidazole-4-carboxamide + D-erythro-1-(Imidazol-4-yl)glycerol 3-phosphate + L-Glutamate + H+  (cytosol)
   Genes: WP_049746866.1

8. Imidazoleglycerol-phosphate dehydratase, EC 4.2.1.19
   D-erythro-1-(Imidazol-4-yl)glycerol 3-phosphate → H2O + 3-(Imidazol-4-yl)-2-oxopropyl phosphate  (cytosol)
   Genes: WP_049746869.1

9. Histidinol-phosphate transaminase, EC 2.6.1.9
   L-Glutamate + 3-(Imidazol-4-yl)-2-oxopropyl phosphate → 2-Oxoglutarate + L-Histidinol phosphate  (cytosol)
   Genes: WP_049743605.1 or WP_049746870.1 or WP_083452755.1

10. Histidinol-phosphatase, EC 3.1.3.15
   H2O + L-Histidinol phosphate → L-Histidinol + Phosphate  (cytosol)
   Genes: WP_049746937.1 or WP_049747908.1

11. Histidinol dehydrogenase, EC 1.1.1.23
   H2O + L-Histidinol + 2 Nicotinamide adenine dinucleotide → 3 H+ + L-Histidine + 2 Nicotinamide adenine dinucleotide - reduced  (cytosol)
   Genes: WP_049744965.1 or WP_049747730.1 or WP_049748993.1 or WP_083452953.1

12. Histidase r, EC 4.3.1.3
   L-Histidine → Ammonium + Urocanate  (cytosol)
   Genes: WP_049748348.1

13. Urocanase, EC 4.2.1.49
   H2O + Urocanate → 4-Imidazolone-5-propanoate  (cytosol)
   Genes: WP_049748352.1

14. Imidazolonepropionase, EC 3.5.2.7
   H2O + 4-Imidazolone-5-propanoate → H+ + N-Formimidoyl-L-glutamate  (cytosol)
   Genes: WP_049748349.1

15. Formimidoylglutamase, EC 3.5.3.8
   H+ + H2O + N-Formimidoyl-L-glutamate → L-Glutamate + Formamide  (cytosol)

16. FORGLUIH, EC 3.5.3.13
   2 H+ + H2O + N-Formimidoyl-L-glutamate → Ammonia + N-Formyl-L-glutamate  (cytosol)
   Genes: WP_049748350.1

17. N-Formyl-L-glutamate amidohydrolase, EC 3.5.1.68
   H2O + N-Formyl-L-glutamate → Formate + L-Glutamate + 2 H+  (cytosol)

Genes: WP_049744906.1, WP_049748351.1, WP_049748880.1, WP_049748350.1, WP_049748348.1, WP_049744965.1, WP_049747730.1, WP_049748993.1, WP_083452953.1, WP_049746937.1, WP_049747908.1, WP_049743605.1, WP_049746870.1, WP_083452755.1, WP_049746866.1, WP_049746869.1, WP_049748349.1, WP_049746865.1, WP_049748879.1, WP_049748992.1, WP_049745170.1, WP_049748352.1

Subsystem: Histidine metabolism